MapMan bin: protein > degradation > ubiquitin > E3 > SCF > FBOX;lipid metabolism > FA synthesis and FA elongation
Species: Chlamydomonas reinhardtii
Database: MapMan bin assignment (MapMan 3, JGI v5.5)
Parent bin: protein > degradation > ubiquitin > E3 > SCF > FBOX;lipid metabolism
Child terms with annotated genes: protein > degradation > ubiquitin > E3 > SCF > FBOX;lipid metabolism > FA synthesis and FA elongation > acyl-CoA binding protein (1)

protein > degradation > ubiquitin > E3 > SCF > FBOX;lipid metabolism > FA synthesis and FA elongation > acyl-CoA binding protein (1):
CHLRE_14g612700v5
